Folate transport and metabolism - Vollenhovia emeryi
KEGG pathway vem04981
Organism: Vollenhovia emeryi (Eukaryotes > Animals > Insects > Hymenoptera)
Genes are placed on KEGG's reference pathway by orthology. The organism may not use every step.
Class: Organismal Systems > Digestive system

## Genes
* Dhfr (105561024): dihydrofolate reductase [K00287; EC 1.5.1.3]
* pug (105567713): methylenetetrahydrofolate dehydrogenase (NADP+) / methenyltetrahydrofolate cyclohydrolase / formyltetrahydrofolate synthetase [K00288; EC 1.5.1.5, 3.5.4.9, 6.3.4.3]
* 105563798: selenocysteine Se-methyltransferase-like [K00547; EC 2.1.1.10]
* 105567294: homocysteine S-methyltransferase 1-like [K00547; EC 2.1.1.10]
* Ts (105563416): thymidylate synthase [K00560; EC 2.1.1.45]
* Shmt (105565627): glycine hydroxymethyltransferase [K00600; EC 2.1.2.1]
* Fpgs1 (105559646): folylpolyglutamate synthase [K01930; EC 6.3.2.17]
* Mthfs (105562678): 5-formyltetrahydrofolate cyclo-ligase [K01934; EC 6.3.3.2]
* MRP (105569914): ATP-binding cassette, subfamily C (CFTR/MRP), member 1 [K05665; EC 7.6.2.3]
* 105567960: ATP-binding cassette, subfamily C (CFTR/MRP), member 5 [K05668]
* 105567454: probable multidrug resistance-associated protein lethal(2)03659 [K05673]
* Cftr (105570034): multidrug resistance-associated protein 4 isoform X1 [K05673]
* E23 (105562088): ATP-binding cassette, subfamily G (WHITE), member 2 [K05681]
* 105557970: MFS transporter, PCFT/HCP family, solute carrier family 46 (folate transporter), member 1 [K14613]
